Amino acid metabolism > biosynthesis > shikimate family > phenylalanine and tyrosine > prephenate aminotransferase (PPA-AT)
Eucalyptus grandis, MapMan bin assignment (PLAZA 5.0)

Identifier: 4.1.5.2.2
Parent bin: Amino acid metabolism > biosynthesis > shikimate family > phenylalanine and tyrosine

Genes assigned to this bin (3):
- LOC104418243 (bifunctional aspartate aminotransferase and glutamate/aspartate-prephenate aminotransferase)
- LOC104418246 (bifunctional aspartate aminotransferase and glutamate/aspartate-prephenate aminotransferase)
- LOC104420254 (bifunctional aspartate aminotransferase and glutamate/aspartate-prephenate aminotransferase)
